Organism: Lotus japonicus
Source: MapMan bin assignment (MapMan store resource 543)

Genes assigned to this bin (5):
lotjagi1g1v0090800, lotjagi4g1v0347700, lotjagi5g1v0113400, lotjagi5g1v0113800, lotjagi6g1v0035600

MapMan bin: RNA processing > pre-RNA splicing > spliceosome-associated non-snRNP factor activities > splicing factor (SCL28/30/33)
Identifier: 16.1.4.2
Parent bin: RNA processing > pre-RNA splicing > spliceosome-associated non-snRNP factor activities
